# RNA biosynthesis > transcriptional activation > E2F/DP transcription factor

Organism: Arabidopsis thaliana
Source: MapMan bin assignment (Mercator4 X4, Ensembl Plants 39)

Genes assigned to this bin (8):
- ATE2F2 (winged-helix DNA-binding transcription factor family protein)
- DEL1 (DP-E2F-like 1)
- DEL2 (DP-E2F-like 2)
- DEL3 (DP-E2F-like protein 3)
- DPA (Transcription factor DP)
- DPB (Transcription factor DP)
- E2F1 (E2F transcription factor 1)
- E2F3 (E2F transcription factor 3)

Identifier: 15.7.10
Parent bin: RNA biosynthesis > transcriptional activation
